Pathway: Two-component system - Agrobacterium vitis VAT03-9
KEGG pathway avv02020
Organism: Agrobacterium vitis VAT03-9 (Prokaryotes > Bacteria > Alphaproteobacteria > Agrobacterium)
The steps and any description are KEGG's general ones. This genome's genes are matched to them by orthology.
Class: Environmental Information Processing > Signal transduction

[Interactions and regulation (reference wiring, genes placed by orthology)]
* Orthophosphate is linked to RvVAT039_20520 [phoR] (relation type not given).
* RvVAT039_20520 [phoR] activates phoB by phosphorylation.
* phoB induces expression of RvVAT039_21210 [ALP].
* Potassium cation is linked to RvVAT039_05580 [envZ] (relation type not given).
* RvVAT039_05580 [envZ] activates petR by phosphorylation.
* Potassium cation activates RvVAT039_42520 [kdpD].
* RvVAT039_42520 [kdpD] activates RvVAT039_42510 [kdpE] by phosphorylation.
* RvVAT039_42510 [kdpE] induces expression of kdpA, kdpB and kdpC.
* Nitrogen is linked to ntrB and ntrY (relation type not given).
* ntrY activates ntrX by phosphorylation.
* ntrB activates ntrC by phosphorylation.
* ntrC induces expression of glnA_1 group (glnA_1, glnA_2, glnA_3, glnA3, RvVAT039_40820 [glnA]).
* Succinate/(S)-Malate/L-Aspartate is linked to dctB (relation type not given).
* dctB activates dctD by phosphorylation.
* dctD induces expression of dctA.
* RvVAT039_17040 [chvG] activates chvI by phosphorylation.
* The complex of cheA2/RvVAT039_15990 [cheA]/RvVAT039_pl05930 [cheA] + mcpA_2 group (mcpA_2, mcpA_3, RvVAT039_22320 [mcp], RvVAT039_23540 [mcp], RvVAT039_23590 [mcp]) activates cheY and cheB/cheB2/cheB3 by phosphorylation.
* cheB/cheB2/cheB3 inhibits mcpA_2 group by demethylation.
* cheR/RvVAT039_15930 [cheR]/RvVAT039_pl05940 [cheR] activates mcpA_2 group by methylation.
* RvVAT039_25830 [divJ] activates pleD and celR1 by phosphorylation.
* celR1 activates RvVAT039_26380 [pleC]/RvVAT039_31370 [pleC].
* celR1 indirectly inhibits RvVAT039_34120 [cckA].
* RvVAT039_26380 [pleC]/RvVAT039_31370 [pleC] activates pleD by phosphorylation.
* pleD is linked to 3',5'-Cyclic diGMP (relation type not given).
* RvVAT039_16020 [rpfG]/RvVAT039_20800 [rpfG] acts indirectly on rpoN.
* actS activates actR by phosphorylation.
* actR induces expression of cycM, fbcF3, fbcB, fbcC, fixN, fixO, fixQ, fixP, RvVAT039_09400 [cydA] and RvVAT039_09390 [cydB].

[Genes]
* fixN (RvVAT039_31650): cytochrome c oxidase, cbb3-type subunit I [K00404; EC 7.1.1.9]
* fixO (RvVAT039_31660): cytochrome c oxidase cbb3-type subunit II [K00405]
* fixP (RvVAT039_31680): cytochrome c oxidase cbb3-type subunit III [K00406]
* fixQ (RvVAT039_31670): cytochrome c oxidase cbb3-type subunit IV [K00407]
* fbcF3 (RvVAT039_05920): ubiquinol-cytochrome c reductase iron-sulfur subunit [K00411; EC 7.1.1.8]
* fbcB (RvVAT039_05910): ubiquinol-cytochrome c reductase cytochrome b subunit [K00412]
* fbcC (RvVAT039_05900): ubiquinol-cytochrome c reductase cytochrome c1 subunit [K00413]
* RvVAT039_09400: cytochrome ubiquinol oxidase subunit I [K00425; EC 7.1.1.7]
* RvVAT039_09390: ubiquinol oxidase subunit II, cyanide insensitive [K00426; EC 7.1.1.7]
* cheR (RvVAT039_14090): chemotaxis protein methyltransferase [K00575; EC 2.1.1.80]
* RvVAT039_15930: chemotaxis protein methyltransferase [K00575; EC 2.1.1.80]
* RvVAT039_pl05940: chemotaxis protein methyltransferase [K00575; EC 2.1.1.80]
* cheR (RvVAT039_pl09020): chemotaxis protein CheR [K00575; EC 2.1.1.80]
* phbA (RvVAT039_16200): acetyl-CoA acetyltransferase [K00626; EC 2.3.1.9]
* RvVAT039_21160: acetyl-CoA acetyltransferase [K00626; EC 2.3.1.9]
* RvVAT039_pl00400: acetyl-CoA acetyltransferase [K00626; EC 2.3.1.9]
* glnD (RvVAT039_19980): bifunctional uridylyltransferase/uridylyl-removing enzyme [K00990; EC 2.7.7.59]
* RvVAT039_21210: alkaline phosphatase [K01077; EC 3.1.3.1]
* RvVAT039_14780: alkaline phosphatase [K01113; EC 3.1.3.1]
* egl (RvVAT039_12290): cellulase [K01179; EC 3.2.1.4]
* glsA (RvVAT039_30430): glutaminase [K01425; EC 3.5.1.2]
* kdpA (RvVAT039_42550): potassium-transporting ATPase potassium-binding subunit [K01546]
* kdpB (RvVAT039_42540): potassium-transporting ATPase ATP-binding subunit [K01547; EC 7.2.2.6]
* kdpC (RvVAT039_42530): potassium-transporting ATPase KdpC subunit [K01548]
* citE (RvVAT039_16300): CoA ester lyase [K01644; EC 4.1.3.34]
* glnA_1 (RvVAT039_06980): glutamine synthetase [K01915; EC 6.3.1.2]
* glnA_2 (RvVAT039_22270): glutamine synthetase [K01915; EC 6.3.1.2]
* glnA_3 (RvVAT039_26630): glutamine synthetase [K01915; EC 6.3.1.2]
* glnA3 (RvVAT039_33420): glutamine synthetase [K01915; EC 6.3.1.2]
* RvVAT039_40820: type III glutamate--ammonia ligase [K01915; EC 6.3.1.2]
* RvVAT039_12830: capsule polysaccharide transporter [K01991]
* RvVAT039_28460: sugar ABC transporter substrate-binding protein [K01991]
* bexD (RvVAT039_42230): capsule polysaccharide transporter [K01991]
* pstS (RvVAT039_03060): phosphate-binding protein PstS [K02040]
* RvVAT039_20510: phosphate ABC transporter substrate-binding protein [K02040]
* ctaA (RvVAT039_28500): heme A synthase [K02259; EC 1.17.99.9]
* ctpC (RvVAT039_18370): pilus assembly protein CpaB [K02279]
* ctpD (RvVAT039_18360): pilus assembly protein CpaC [K02280]
* RvVAT039_18330: type II secretion system protein E [K02283; EC 7.4.2.8]
* dnaA (RvVAT039_19720): chromosomal replication initiator protein [K02313]
* pleD (RvVAT039_29080): PleD family two-component system response regulator [K02488; EC 2.7.7.65]
* motA (RvVAT039_21690): motility protein A [K02556]
* rpoN (RvVAT039_19840): RNA polymerase sigma-54 factor [K03092]
* RvVAT039_22320: chemotaxis protein [K03406]
* mcpA_2 (RvVAT039_23200): chemotaxis protein [K03406]
* RvVAT039_23540: methyl-accepting chemotaxis protein [K03406]
* RvVAT039_23590: hypothetical protein [K03406]
* mcpA_3 (RvVAT039_24480): methyl-accepting chemotaxis protein [K03406]
* cheA2 (RvVAT039_14110): chemotaxis protein CheA [K03407; EC 2.7.13.3]
* RvVAT039_15990: chemotaxis protein CheA [K03407; EC 2.7.13.3]
* RvVAT039_pl05930: hypothetical protein [K03407; EC 2.7.13.3]
* cheB (RvVAT039_14080): chemotaxis response regulator protein-glutamate methylesterase of group 1 operon [K03412; EC 3.1.1.61, 3.5.1.44]
* cheB2 (RvVAT039_15920): chemotaxis response regulator protein-glutamate methylesterase 2 [K03412; EC 3.1.1.61, 3.5.1.44]
* cheB3 (RvVAT039_pl05950): chemotaxis response regulator protein-glutamate methylesterase 3 [K03412; EC 3.1.1.61, 3.5.1.44]
* cheB (RvVAT039_pl09030): chemotaxis protein CheB [K03412; EC 3.1.1.61, 3.5.1.44]
* cheY (RvVAT039_14120): response regulator [K03413]
* RvVAT039_02910: serine protease [K04771; EC 3.4.21.107]
* dop (RvVAT039_26340): serine peptidase [K04771; EC 3.4.21.107]
* RvVAT039_06950: 5-hydroxyisourate hydrolase [K07127; EC 3.5.2.17]
* msrP (RvVAT039_33720): methionine sulfoxide reductase catalytic subunit [K07147; EC 1.8.-.-]
* RvVAT039_20520: two-component sensor histidine kinase [K07636; EC 2.7.13.3]
* RvVAT039_05580: two-component sensor histidine kinase [K07638; EC 2.7.13.3]
* RvVAT039_42520: histidine kinase [K07646; EC 2.7.13.3]
* RvVAT039_06920: sensor histidine kinase [K07649; EC 2.7.13.3]
* RvVAT039_42860: histidine kinase [K07649; EC 2.7.13.3]
* phoB (RvVAT039_20460): two-component system, OmpR family, phosphate regulon response regulator PhoB [K07657]
* petR (RvVAT039_05570): two-component system, OmpR family, phosphate regulon response regulator OmpR [K07659]
* RvVAT039_42510: DNA-binding response regulator [K07667]
* ntrB (RvVAT039_31960): two-component sensor histidine kinase [K07708; EC 2.7.13.3]
* ntrC (RvVAT039_31970): two-component system, NtrC family, nitrogen regulation response regulator GlnG [K07712]
* RvVAT039_26380: histidine kinase [K07716; EC 2.7.13.3]
* RvVAT039_31370: two-component sensor histidine kinase [K07716; EC 2.7.13.3]
* RvVAT039_16470: LuxR family transcriptional regulator [K07782]
* RvVAT039_pl12280: cation transporter [K07787]
* RvVAT039_26490: multidrug transporter [K07788]
* RvVAT039_39130: acriflavine resistance protein B [K07788]
* RvVAT039_39140: acriflavine resistance protein B [K07789]
* RvVAT039_42910: tripartite tricarboxylate transporter TctA [K07793]
* RvVAT039_pl06840: hypothetical protein [K07793]
* RvVAT039_42900: C4-dicarboxylate ABC transporter [K07794]
* RvVAT039_42890: C4-dicarboxylate ABC transporter substrate-binding protein [K07795]
* RvVAT039_pl12290: cation efflux system protein [K07798]
* RvVAT039_26500: hemolysin secretion protein D [K07799]
* RvVAT039_39120: transporter [K07799]
* cycM (RvVAT039_17490): cytochrome c [K08738]
* dctB (RvVAT039_43320): two-component sensor histidine kinase [K10125; EC 2.7.13.3]
* dctD (RvVAT039_43330): two-component system, NtrC family, C4-dicarboxylate transport response regulator DctD [K10126]
* dctA (RvVAT039_43310): C4-dicarboxylate transport protein [K11103]
* dctA (RvVAT039_pl06780): C4-dicarboxylate transporter DctA [K11103]
* RvVAT039_25830: two-component sensor histidine kinase [K11357; EC 2.7.13.3]
* celR1 (RvVAT039_29070): two-component system, cell cycle response regulator DivK [K11443]
* RvVAT039_10830: ABC transporter substrate-binding protein [K11688]
* RvVAT039_20680: C4-dicarboxylate ABC transporter substrate-binding protein [K11688]
* RvVAT039_10650: C4-dicarboxylate ABC transporter [K11689]
* RvVAT039_20670: hypothetical protein [K11689]
* RvVAT039_10640: C4-dicarboxylate ABC transporter [K11690]
* RvVAT039_20660: C4-dicarboxylate ABC transporter permease [K11690]
* tolC (RvVAT039_01580): transporter [K12340]
* ctpI (RvVAT039_18310): tight adherence protein C [K12511]
* RvVAT039_34120: histidine kinase [K13587; EC 2.7.13.3]
* RvVAT039_10450: response regulator [K13589]
* ntrY (RvVAT039_31980): PAS domain-containing sensor histidine kinase [K13598; EC 2.7.13.3]
* ntrX (RvVAT039_31990): two-component system, NtrC family, nitrogen regulation response regulator NtrX [K13599]
* RvVAT039_16020: two-component system response regulator [K13815]
* RvVAT039_20800: two-component system response regulator [K13815]
* RvVAT039_13140: hypothetical protein [K14205; EC 2.3.2.3]
* RvVAT039_17040: histidine kinase [K14980; EC 2.7.13.3]
* chvI (RvVAT039_17030): two-component system, OmpR family, response regulator ChvI [K14981]
* actS (RvVAT039_17170): two-component sensor histidine kinase [K15011; EC 2.7.13.3]
* actR (RvVAT039_17160): two-component system, response regulator RegA [K15012]
* RvVAT039_28470: chain-length determining protein [K16692; EC 2.7.10.3]
* msrQ (RvVAT039_33710): methionine sulfoxide reductase heme-binding subunit [K17247]
